Spermidine biosynthesis in Pseudoduganella aquatica

Class: Amine and polyamine biosynthesis. Proteins placed by automatic annotation (unreviewed entries).

Sub-pathway: spermidine from putrescine
Step 1 of 1: spermidine synthase (EC 2.5.1.16). Genes: speE (GTP77_00610, A0A7X4KKB0)
  S-adenosyl 3-(methylsulfanyl)propylamine + putrescine = S-methyl-5'-thioadenosine + spermidine + H(+) [RHEA:12721]
